A KEGG organism pathway
Organism: Methanosphaera stadtmanae (Prokaryotes > Archaea > Methanobacteriota > Methanosphaera)
Genes are placed on KEGG's reference pathway by orthology. The organism may not use every step.

Reactions
* UDP-glucose <=> UDP-glucuronate. UDP-glucose + H2O + 2 NAD+ <=> UDP-glucuronate + 2 NADH + 2 H+ (R00286, EC 1.1.1.22). Catalysed by UDPglucose 6-dehydrogenase: Msp_0210.
* D-Glucose 1-phosphate => UDP-glucose. UTP + D-Glucose 1-phosphate <=> Diphosphate + UDP-glucose (R00289, EC 2.7.7.9). Catalysed by UTP--glucose-1-phosphate uridylyltransferase: Msp_1101.
* D-Ribulose 1-phosphate <=> Glycerone phosphate + Glycolaldehyde (R12696, EC 4.1.2.17). Catalysed by L-fuculose-phosphate aldolase: Msp_1585.

The pathway described above: Pentose and glucuronate interconversions - Methanosphaera stadtmanae
KEGG pathway mst00040
Class: Metabolism > Carbohydrate metabolism
